KBase model GCF_000196655.1: Folate biosynthesis
Organism: Methanohalobium evestigatum Z-7303
10 reactions and 2 genes.
The model file names no subsystems; reactions are grouped by the subsystem or pathway that their identifiers have in BiGG, VMH, KEGG or MetaCyc, so a group may be only a fragment of its pathway.

1. chorismate:L-glutamine aminotransferase, EC 2.6.1.85
   L-Glutamine + Chorismate <=> L-Glutamate + ADC  (cytosol)
   Genes: METEV_RS10025

2. 7,8-dihydropteroate:L-glutamate ligase (ADP-forming), EC 6.3.2.12, 6.3.2.17
   ATP + L-Glutamate + Dihydropteroate => ADP + Phosphate + H+ + Dihydrofolate  (cytosol)

3. 4-amino-4-deoxychorismate pyruvate-lyase, EC 4.1.3.38
   ADC => Pyruvate + H+ + ABEE  (cytosol)

4. 2-amino-4-hydroxy-6-hydroxymethyl-7,8-dihydropteridine:4-aminobenzoate 2-amino-4-hydroxydihydropteridine-6-methenyltransferase, EC 2.5.1.15
   ABEE + 6-hydroxymethyl dihydropterin => H2O + Dihydropteroate  (cytosol)

5. GTP 8,9-hydrolase, EC 3.5.4.16
   H2O + GTP => Formamidopyrimidine nucleoside triphosphate  (cytosol)
   Genes: mptA

6. formamidopyrimidine nucleoside triphosphate amidohydrolase, EC 3.5.4.16
   H2O + Formamidopyrimidine nucleoside triphosphate <=> Formate + H+ + 2,5-Diaminopyrimidine nucleoside triphosphate  (cytosol)
   Genes: mptA

7. 2,5-Diaminopyrimidine nucleoside triphosphate mutase, EC 3.5.4.16
   2,5-Diaminopyrimidine nucleoside triphosphate <=> 2,5-Diamino-6-(5'-triphosphoryl-3',4'-trihydroxy-2'-oxopentyl)- amino-4-oxopyrimidine  (cytosol)
   Genes: mptA

8. 2-Amino-4-hydroxy-6-(erythro-1,2,3-trihydroxypropyl) dihydropteridine triphosphate hydrolase, EC 3.5.4.16
   2,5-Diamino-6-(5'-triphosphoryl-3',4'-trihydroxy-2'-oxopentyl)- amino-4-oxopyrimidine => H2O + 7,8-Dihydroneopterin 3'-triphosphate  (cytosol)
   Genes: mptA

9. 2-Amino-4-hydroxy-6-(erythro-1,2,3-trihydroxypropyl) dihydropteridine triphosphate phosphohydrolase (alkaline optimum), EC 3.1.3.1
   3 H2O + 7,8-Dihydroneopterin 3'-triphosphate => 3 Phosphate + 3 H+ + Dihydroneopterin  (cytosol)

10. 2-amino-4-hydroxy-6-(D-erythro-1,2,3-trihydroxypropyl)-7,8-dihydropteridine glycolaldehyde-lyase, EC 4.1.2.25
   Dihydroneopterin => Glycolaldehyde + 6-hydroxymethyl dihydropterin  (cytosol)